Organism: Glycine max
Source: MapMan bin assignment (MapMan store resource 533)

Genes assigned to this bin (3):
- LOC100785822 (receptor protein-tyrosine kinase CEPR1)
- LOC100789704 (receptor-like protein kinase HSL1-like)
- LOC100808284 (receptor protein-tyrosine kinase CEPR1)

MapMan bin: Nutrient uptake > nitrogen assimilation > systemic nitrogen signalling > CEP-receptor kinase (CEPR)
Identifier: 25.1.1.2
Parent bin: Nutrient uptake > nitrogen assimilation > systemic nitrogen signalling
